A KEGG organism pathway
Organism: Calditerrivibrio nitroreducens (Prokaryotes > Bacteria > Deferribacterota > Calditerrivibrio)
Genes are placed on KEGG's reference pathway by orthology. The organism may not use every step.

Reactions:
- 1D-myo-Inositol 3-phosphate => myo-Inositol. 1D-myo-Inositol 3-phosphate + H2O <=> myo-Inositol + Orthophosphate (R01187, EC 3.1.3.25). Catalysed by myo-inositol-1(or 4)-monophosphatase: Calni_1270.
- Inositol 1-phosphate => myo-Inositol. Inositol 1-phosphate + H2O <=> myo-Inositol + Orthophosphate (R01185, EC 3.1.3.25). Catalysed by myo-inositol-1(or 4)-monophosphatase: Calni_1270.
- Glycerone phosphate => D-Glyceraldehyde 3-phosphate. D-Glyceraldehyde 3-phosphate <=> Glycerone phosphate (R01015, EC 5.3.1.1). Catalysed by triosephosphate isomerase (TIM): Calni_1303.
- myo-Inositol 4-phosphate => myo-Inositol. myo-Inositol 4-phosphate + H2O <=> myo-Inositol + Orthophosphate (R01186, EC 3.1.3.25). Catalysed by myo-inositol-1(or 4)-monophosphatase: Calni_1270.

This pathway is Inositol phosphate metabolism - Calditerrivibrio nitroreducens.
KEGG pathway cni00562
Class: Metabolism > Carbohydrate metabolism
